Gut microbiome atlas model msp_0489: Alanine, aspartate and glutamate metabolism
Organism: unclassified Blautia (metagenomic species pangenome msp_0489)
15 reactions.
The model file names no subsystems; reactions are grouped by the subsystem or pathway that their identifiers have in BiGG, VMH, KEGG or MetaCyc, so a group may be only a fragment of its pathway.

reaction | equation | compartment | EC | gene rule | PMID
L-Glutamate:NADP+ oxidoreductase (deaminating) | NADPH + NH3 + 2-Oxoglutarate + H+ -> H2O + NADP + L-Glutamate | cytosol | 1.4.1.3, 1.4.1.4 | - | -
L-Glutamate:ammonia ligase (ADP-forming) | ATP + NH3 + L-Glutamate -> ADP + Phosphate + L-Glutamine + H+ | cytosol | 6.3.1.2 | - | -
L-Glutamate:NADP+ oxidoreductase (transaminating) | NADPH + 2-Oxoglutarate + L-Glutamine + H+ -> NADP + 2 L-Glutamate | cytosol | 1.4.1.13 | - | -
L-Alanine:2-oxoglutarate aminotransferase | 2-Oxoglutarate + L-Alanine <-> Pyruvate + L-Glutamate | cytosol | 2.6.1.2 | - | -
L-Alanine:glyoxylate aminotransferase | L-Alanine + Glyoxalate <-> Pyruvate + Glycine | cytosol | 2.6.1.44 | - | -
L-Aspartate:2-oxoglutarate aminotransferase | 2-Oxoglutarate + L-Aspartate <-> L-Glutamate + Oxaloacetate | cytosol | 2.6.1.1 | - | -
4-Aminobutanoate:2-oxoglutarate aminotransferase | 2-Oxoglutarate + GABA <-> L-Glutamate + 4-Oxobutanoate | cytosol | 2.6.1.19 | - | -
L-Glutamine amidohydrolase | H2O + L-Glutamine -> NH3 + L-Glutamate | cytosol | 3.5.1.2, 3.5.1.38, 6.3.5.5 | - | -
L-aspartate:L-glutamine amido-ligase (AMP-forming) | H2O + ATP + L-Aspartate + L-Glutamine -> PPi + AMP + L-Glutamate + L-Asparagine | cytosol | 6.3.5.4 | - | -
L-Asparagine amidohydrolase | H2O + L-Asparagine -> NH3 + L-Aspartate | cytosol | 3.5.1.1, 3.5.1.38 | - | -
L-Aspartic acid:oxygen oxidoreductase (deaminating) | H2O + O2 + L-Aspartate -> NH3 + H2O2 + Oxaloacetate | cytosol | 1.4.3.2, 1.4.3.16 | - | -
L-Aspartate:ammonia ligase (AMP-forming) | ATP + NH3 + L-Aspartate -> PPi + AMP + L-Asparagine | cytosol | 6.3.1.1 | - | -
L-Citrulline:L-aspartate ligase (AMP-forming) | ATP + L-Aspartate + Citrulline <-> PPi + AMP + L-Argininosuccinate | cytosol | 6.3.4.5 | - | -
N-(L-Argininosuccinate) arginie-lyase | L-Argininosuccinate -> L-Arginine + Fumarate | cytosol | 4.3.2.1 | - | -
L-Glutamine:D-fructose-6-phosphate aminotransferase (hexose | L-Glutamine + D-fructose-6-phosphate -> L-Glutamate + D-Glucosamine phosphate | cytosol | 2.6.1.16 | - | -